# Non-homologous end-joining - Anopheles stephensi (Asian malaria mosquito)
KEGG pathway aste03450
Organism: Anopheles stephensi (Asian malaria mosquito) (Eukaryotes > Animals > Insects > Diptera)
Projected from a reference pathway through KEGG orthologs, so not all of it need apply to this organism.
Class: Genetic Information Processing > Replication and repair

Genes:
  Irbp (118504995): X-ray repair cross-complementing protein 6 [K10884]
  Ku80 (118509068): X-ray repair cross-complementing protein 5 [K10885]
  118515886: protein artemis-like [K10887; EC 3.1.-.-]
  118502668: DNA-dependent protein kinase catalytic subunit-like [K06642; EC 2.7.11.1]
  118502805: DNA ligase 4-like [K10777; EC 6.5.1.1]
  118504183: non-homologous end-joining factor 1 [K10980]
  rad50 (118507536): DNA repair protein RAD50 [K10866; EC 3.6.-.-]
  mre11 (118511259): double-strand break repair protein MRE11 [K10865]
  Fen1 (118507297): flap endonuclease 1 [K04799; EC 3.1.-.-]
